A KEGG organism pathway
Organism: Pseudaeromonas aegiceratis (Prokaryotes > Bacteria > other Gammaproteobacteria > Pseudaeromonas)
Genes are placed on KEGG's reference pathway by orthology. The organism may not use every step.

## Reaction sequence 1
Step 1: Uracil <=> 5,6-Dihydrouracil. 5,6-Dihydrouracil + NAD+ <=> Uracil + NADH + H+ (R00977, EC 1.3.1.1). Catalysed by dihydropyrimidine dehydrogenase (NAD+) subunit PreT: ABHF91_07740; dihydropyrimidine dehydrogenase (NAD+) subunit PreA: preA (ABHF91_07745).
Step 2: 5,6-Dihydrouracil <=> 3-Ureidopropionate. 5,6-Dihydrouracil + H2O <=> 3-Ureidopropionate (R02269, EC 3.5.2.2). Catalysed by dihydropyrimidinase: hydA (ABHF91_07750).
Step 3: 3-Ureidopropionate => beta-Alanine. 3-Ureidopropionate + H2O <=> beta-Alanine + CO2 + Ammonia (R00905, EC 3.5.1.6). Catalysed by beta-ureidopropionase / N-carbamoyl-L-amino-acid hydrolase: ABHF91_06350, ABHF91_07755.
Step 4: New starting compound: Thymine <=> (R)-5,6-Dihydrothymine. (R)-5,6-Dihydrothymine + NAD+ <=> Thymine + NADH + H+ (R11026, EC 1.3.1.1). Catalysed by dihydropyrimidine dehydrogenase (NAD+) subunit PreT: ABHF91_07740; dihydropyrimidine dehydrogenase (NAD+) subunit PreA: preA.
Step 5: (R)-5,6-Dihydrothymine <=> (R)-3-Ureidoisobutyrate. (R)-5,6-Dihydrothymine + H2O <=> (R)-3-Ureidoisobutyrate (R03055, EC 3.5.2.2). Catalysed by dihydropyrimidinase: hydA.
Step 6: (R)-3-Ureidoisobutyrate => (R)-3-Amino-2-methylpropanoate. (R)-3-Ureidoisobutyrate + H2O <=> (R)-3-Amino-2-methylpropanoate + CO2 + Ammonia (R04666, EC 3.5.1.6). Catalysed by beta-ureidopropionase / N-carbamoyl-L-amino-acid hydrolase: ABHF91_06350, ABHF91_07755.

## Reaction sequence 2
Step 1: L-Glutamine => Carbamoyl phosphate. 2 ATP + L-Glutamine + HCO3- + H2O <=> 2 ADP + Orthophosphate + L-Glutamate + Carbamoyl phosphate (R00575, EC 6.3.5.5). Catalysed by carbamoyl-phosphate synthase large subunit: carB (ABHF91_10935); carbamoyl-phosphate synthase small subunit: carA (ABHF91_10940).
Step 2: Carbamoyl phosphate => N-Carbamoyl-L-aspartate. Carbamoyl phosphate + L-Aspartate <=> Orthophosphate + N-Carbamoyl-L-aspartate (R01397, EC 2.1.3.2). Catalysed by aspartate carbamoyltransferase catalytic subunit: pyrB (ABHF91_02930); aspartate carbamoyltransferase regulatory subunit: pyrI (ABHF91_02925).
Step 3: N-Carbamoyl-L-aspartate <=> (S)-Dihydroorotate. (S)-Dihydroorotate + H2O <=> N-Carbamoyl-L-aspartate (R01993, EC 3.5.2.3). Catalysed by dihydroorotase: pyrC (ABHF91_17195).
Step 4: (S)-Dihydroorotate <=> Orotate. (S)-Dihydroorotate + Quinone <=> Orotate + Hydroquinone (R01868, EC 1.3.5.2). Catalysed by dihydroorotate dehydrogenase: pyrD (ABHF91_08475).
Step 5: Orotate + 5-Phospho-alpha-D-ribose 1-diphosphate <=> Orotidine 5'-phosphate. Orotidine 5'-phosphate + Diphosphate <=> Orotate + 5-Phospho-alpha-D-ribose 1-diphosphate (R01870, EC 2.4.2.10). Catalysed by orotate phosphoribosyltransferase: pyrE (ABHF91_00875).
Step 6: Orotidine 5'-phosphate => UMP. Orotidine 5'-phosphate <=> UMP + CO2 (R00965, EC 4.1.1.23). Catalysed by orotidine-5'-phosphate decarboxylase: pyrF (ABHF91_09890).

## Reaction sequence 3
Step 1: UDP => dUDP. dUDP + Thioredoxin disulfide + H2O <=> Thioredoxin + UDP (R02018, EC 1.17.4.1). Catalysed by ribonucleoside-diphosphate reductase alpha chain: ABHF91_04135, nrdA (ABHF91_06480); ribonucleoside-diphosphate reductase beta chain: nrdB (ABHF91_06475).
Step 2: dUDP <=> dUTP. ATP + dUDP <=> ADP + dUTP (R02331, EC 2.7.4.6). Catalysed by nucleoside-diphosphate kinase: ndk (ABHF91_05415).
Step 3: dUTP => dUMP. dUTP + H2O <=> dUMP + Diphosphate (R02100, EC 3.6.1.23). Catalysed by dUTP diphosphatase: dut (ABHF91_00915).
Step 4: dUMP => dTMP. dUMP + 5,10-Methylenetetrahydrofolate <=> Dihydrofolate + dTMP (R02101, EC 2.1.1.45). Catalysed by thymidylate synthase: thyA (ABHF91_15095).
Step 5: dTMP => dTDP. ATP + dTMP <=> ADP + dTDP (R02094, EC 2.7.4.9). Catalysed by dTMP kinase: tmk (ABHF91_09265).
Step 6: dTDP <=> dTTP. ATP + dTDP <=> ADP + dTTP (R02093, EC 2.7.4.6). Catalysed by nucleoside-diphosphate kinase: ndk.

## Reaction sequence 4
Step 1: UMP <=> UDP. ATP + UMP <=> ADP + UDP (R00158, EC 2.7.4.22). Catalysed by uridylate kinase: pyrH (ABHF91_12380).
Step 2: UDP <=> UTP. ATP + UDP <=> ADP + UTP (R00156, EC 2.7.4.6). Catalysed by nucleoside-diphosphate kinase: ndk.
Step 3: UTP => CTP. ATP + UTP + Ammonia <=> ADP + Orthophosphate + CTP (R00571, EC 6.3.4.2). Catalysed by CTP synthase: ABHF91_14000. Alternatively: ATP + UTP + L-Glutamine + H2O <=> ADP + Orthophosphate + CTP + L-Glutamate (R00573, EC 6.3.4.2). Catalysed by CTP synthase: ABHF91_14000.
Step 4: CTP <=> CDP. ATP + CDP <=> ADP + CTP (R00570, EC 2.7.4.6). Catalysed by nucleoside-diphosphate kinase: ndk.

## Reaction sequence 5
Step 1: ADP => dADP. dADP + Thioredoxin disulfide + H2O <=> Thioredoxin + ADP (R02017, EC 1.17.4.1). Catalysed by ribonucleoside-diphosphate reductase alpha chain: ABHF91_04135, nrdA; ribonucleoside-diphosphate reductase beta chain: nrdB.
Step 2: dADP => dATP. ATP + dADP <=> ADP + dATP (R01137, EC 2.7.4.6). Catalysed by nucleoside-diphosphate kinase: ndk.
Step 3: New starting compound: GDP => dGDP. dGDP + Thioredoxin disulfide + H2O <=> GDP + Thioredoxin (R02019, EC 1.17.4.1). Catalysed by ribonucleoside-diphosphate reductase alpha chain: ABHF91_04135, nrdA; ribonucleoside-diphosphate reductase beta chain: nrdB.
Step 4: dGDP => dGTP. ATP + dGDP <=> ADP + dGTP (R01857, EC 2.7.4.6). Catalysed by nucleoside-diphosphate kinase: ndk.
Step 5: New starting compound: CDP => dCDP. dCDP + Thioredoxin disulfide + H2O <=> Thioredoxin + CDP (R02024, EC 1.17.4.1). Catalysed by ribonucleoside-diphosphate reductase alpha chain: ABHF91_04135, nrdA; ribonucleoside-diphosphate reductase beta chain: nrdB.
Step 6: dCDP <=> dCTP. ATP + dCDP <=> ADP + dCTP (R02326, EC 2.7.4.6). Catalysed by nucleoside-diphosphate kinase: ndk.
Step 7: New starting compound: UDP => dUDP. Reaction R02018 (ABHF91_04135, nrdA, nrdB), as in step 1 of reaction sequence 3.
Step 8: dUDP <=> dUTP. Reaction R02331 (ndk), as in step 2 of reaction sequence 3.

## Further reactions
- Uracil => UMP. UMP + Diphosphate <=> Uracil + 5-Phospho-alpha-D-ribose 1-diphosphate (R00966, EC 2.4.2.9). Catalysed by uracil phosphoribosyltransferase: upp (ABHF91_05230).
- UMP => Uridine. UMP + H2O <=> Uridine + Orthophosphate (R00963, EC 3.1.3.5, 3.1.3.-). Catalysed by 5'-nucleotidase: ABHF91_08360; 5'/3'-nucleotidase: surE (ABHF91_13970); pyrimidine 5'-nucleotidase: yjjG (ABHF91_03180); 5'-nucleotidase / UDP-sugar diphosphatase: nadN (ABHF91_00900).
- Uridine => UMP. ATP + Uridine <=> ADP + UMP (R00964, EC 2.7.1.48). Catalysed by uridine kinase: udk (ABHF91_09370).
- Uracil <=> Pseudouridine 5'-phosphate. Uracil + D-Ribose 5-phosphate <=> Pseudouridine 5'-phosphate + H2O (R01055, EC 4.2.1.70). Catalysed by pseudouridylate synthase: ABHF91_15555.
- UMP => Uracil. UMP + H2O <=> Uracil + D-Ribose 5-phosphate (R12955, EC 3.2.2.10). Catalysed by pyrimidine/purine-5'-nucleotide nucleosidase: ppnN (ABHF91_12470).
- Uridine => UMP. UTP + Uridine <=> UDP + UMP (R00967). Catalysed by uridine kinase: udk.
- Uridine => UMP. GTP + Uridine <=> GDP + UMP (R00968, EC 2.7.1.48). Catalysed by uridine kinase: udk.
- Uridine => UMP. ITP + Uridine <=> IDP + UMP (R00970). Catalysed by uridine kinase: udk.
- Uridine <=> Uracil. Uridine + Orthophosphate <=> Uracil + alpha-D-Ribose 1-phosphate (R01876, EC 2.4.2.2, 2.4.2.3). Catalysed by uridine phosphorylase: udp (ABHF91_06750); purine/pyrimidine-nucleoside phosphorylase: ABHF91_01950.
- Uridine => UMP. dGTP + Uridine <=> dGDP + UMP (R01880). Catalysed by uridine kinase: udk.
- Uridine => UMP. dTTP + Uridine <=> dTDP + UMP (R02097). Catalysed by uridine kinase: udk.
- Uridine => UMP. dCTP + Uridine <=> dCDP + UMP (R02327). Catalysed by uridine kinase: udk.
- Uridine => UMP. dUTP + Uridine <=> dUDP + UMP (R02332). Catalysed by uridine kinase: udk.
- dUMP => dUDP. ATP + dUMP <=> ADP + dUDP (R02098, EC 2.7.4.9). Catalysed by dTMP kinase: tmk.
- dUMP => Deoxyuridine. dUMP + H2O <=> Deoxyuridine + Orthophosphate (R02102, EC 3.1.3.5, 3.1.3.89, 3.1.3.-). Catalysed by 5'-nucleotidase: ABHF91_08360; 5'/3'-nucleotidase: surE; 5'-deoxynucleotidase: yfbR (ABHF91_06645); pyrimidine 5'-nucleotidase: yjjG; 5'-nucleotidase / UDP-sugar diphosphatase: nadN.
- Deoxyuridine => dUMP. ATP + Deoxyuridine <=> ADP + dUMP (R02099, EC 2.7.1.21). Catalysed by thymidine kinase: ABHF91_09870.
- Deoxyuridine <=> Uracil. Deoxyuridine + Orthophosphate <=> Uracil + 2-Deoxy-D-ribose 1-phosphate (R02484, EC 2.4.2.3, 2.4.2.4). Catalysed by uridine phosphorylase: udp; thymidine phosphorylase: deoA (ABHF91_03090).
- dTMP => Thymidine. dTMP + H2O <=> Thymidine + Orthophosphate (R01569, EC 3.1.3.5, 3.1.3.89, 3.1.3.-). Catalysed by 5'-nucleotidase: ABHF91_08360; 5'/3'-nucleotidase: surE; 5'-deoxynucleotidase: yfbR; pyrimidine 5'-nucleotidase: yjjG; 5'-nucleotidase / UDP-sugar diphosphatase: nadN.
- Thymidine => dTMP. ATP + Thymidine <=> ADP + dTMP (R01567, EC 2.7.1.21). Catalysed by thymidine kinase: ABHF91_09870.
- dTMP => Thymine. dTMP + H2O <=> Thymine + 2-Deoxy-D-ribose 1-phosphate (R12956, EC 3.2.2.10). Catalysed by pyrimidine/purine-5'-nucleotide nucleosidase: ppnN.
- Thymidine <=> Thymine + 2-Deoxy-D-ribose 1-phosphate. Thymidine + Orthophosphate <=> Thymine + 2-Deoxy-D-ribose 1-phosphate (R01570, EC 2.4.2.2, 2.4.2.4). Catalysed by thymidine phosphorylase: deoA; purine/pyrimidine-nucleoside phosphorylase: ABHF91_01950.
- dTTP => dTMP. dTTP + H2O <=> dTMP + Diphosphate (R11323, EC 3.6.1.9, 3.6.1.-). Catalysed by nucleoside triphosphate diphosphatase: mazG (ABHF91_14005); nucleoside triphosphate pyrophosphatase: ABHF91_14455.
- UTP => UMP. UTP + H2O <=> UMP + Diphosphate (R00662, EC 3.6.1.9, 3.6.1.-). Catalysed by nucleoside triphosphate diphosphatase: mazG; nucleoside triphosphate pyrophosphatase: ABHF91_14455; UTP pyrophosphatase: ABHF91_08410.
- UTP => dUTP. UTP + Formate <=> dUTP + CO2 + H2O (R11635, EC 1.1.98.6). Catalysed by ribonucleoside-triphosphate reductase (formate): nrdD (ABHF91_06590).
- CTP => CMP. CTP + H2O <=> CMP + Diphosphate (R00515, EC 3.6.1.9, 3.6.1.-). Catalysed by nucleoside triphosphate diphosphatase: mazG; nucleoside triphosphate pyrophosphatase: ABHF91_14455.
- CMP => Cytosine. CMP + H2O <=> Cytosine + D-Ribose 5-phosphate (R00510, EC 3.2.2.10). Catalysed by pyrimidine/purine-5'-nucleotide nucleosidase: ppnN.
- Cytosine => Uracil. Cytosine + H2O <=> Uracil + Ammonia (R00974, EC 3.5.4.1). Catalysed by cytosine/creatinine deaminase: codA (ABHF91_08165).
- Cytosine <=> Cytidine. Cytidine + Orthophosphate <=> Cytosine + alpha-D-Ribose 1-phosphate (R02296, EC 2.4.2.2). Catalysed by purine/pyrimidine-nucleoside phosphorylase: ABHF91_01950.
- Cytidine => CMP. ATP + Cytidine <=> ADP + CMP (R00513, EC 2.7.1.48). Catalysed by uridine kinase: udk.
- CMP => Cytidine. CMP + H2O <=> Cytidine + Orthophosphate (R00511, EC 3.1.3.5, 3.1.3.-). Catalysed by 5'-nucleotidase: ABHF91_08360; 5'/3'-nucleotidase: surE; pyrimidine 5'-nucleotidase: yjjG; 5'-nucleotidase / UDP-sugar diphosphatase: nadN.
- Cytidine => CMP. UTP + Cytidine <=> UDP + CMP (R00516). Catalysed by uridine kinase: udk.
- CMP <=> CDP. ATP + CMP <=> ADP + CDP (R00512, EC 2.7.4.25). Catalysed by CMP/dCMP kinase: cmk (ABHF91_09915).
- dCMP => Deoxycytidine. dCMP + H2O <=> Deoxycytidine + Orthophosphate (R01664, EC 3.1.3.5, 3.1.3.89, 3.1.3.-). Catalysed by 5'-nucleotidase: ABHF91_08360; 5'/3'-nucleotidase: surE; 5'-deoxynucleotidase: yfbR; pyrimidine 5'-nucleotidase: yjjG; 5'-nucleotidase / UDP-sugar diphosphatase: nadN.
- dCMP <=> dCDP. ATP + dCMP <=> ADP + dCDP (R01665, EC 2.7.4.25). Catalysed by CMP/dCMP kinase: cmk.
- 2'-Deoxy-5-hydroxymethylcytidine-5'-diphosphate => 2'-Deoxy-5-hydroxymethylcytidine-5'-triphosphate. 2'-Deoxy-5-hydroxymethylcytidine-5'-diphosphate + ATP <=> 2'-Deoxy-5-hydroxymethylcytidine-5'-triphosphate + ADP (R00139, EC 2.7.4.6). Catalysed by nucleoside-diphosphate kinase: ndk.
- Deoxycytidine => Deoxyuridine. Deoxycytidine + H2O <=> Deoxyuridine + Ammonia (R02485, EC 3.5.4.5). Catalysed by cytidine deaminase: cdd (ABHF91_08780).
- dCTP => dUTP. dCTP + H2O <=> dUTP + Ammonia (R02325, EC 3.5.4.13). Catalysed by dCTP deaminase: dcd (ABHF91_09365).
- Cytidine => CMP. GTP + Cytidine <=> GDP + CMP (R00517, EC 2.7.1.48). Catalysed by uridine kinase: udk.
- Cytidine => CMP. dATP + Cytidine <=> dADP + CMP (R01548). Catalysed by uridine kinase: udk.
- Cytidine => Uridine. Cytidine + H2O <=> Uridine + Ammonia (R01878, EC 3.5.4.5). Catalysed by cytidine deaminase: cdd.
- Cytidine => CMP. dGTP + Cytidine <=> dGDP + CMP (R02091). Catalysed by uridine kinase: udk.
- Cytidine => CMP. dCTP + Cytidine <=> dCDP + CMP (R02371). Catalysed by uridine kinase: udk.
- Cytidine => CMP. dUTP + Cytidine <=> dUDP + CMP (R02372). Catalysed by uridine kinase: udk.
- CTP => dCTP. CTP + Formate <=> dCTP + CO2 + H2O (R11636, EC 1.1.98.6). Catalysed by ribonucleoside-triphosphate reductase (formate): nrdD.
- 5-Methylcytosine => Thymine. 5-Methylcytosine + H2O <=> Thymine + Ammonia (R01411, EC 3.5.4.1). Catalysed by cytosine/creatinine deaminase: codA.
- 3'-UMP => Uridine. 3'-UMP + H2O <=> Uridine + Orthophosphate (R01877, EC 3.1.3.6). Catalysed by 5'/3'-nucleotidase: surE.
- 3'-CMP => Cytidine. 3'-CMP + H2O <=> Cytidine + Orthophosphate (R02370, EC 3.1.3.6). Catalysed by 5'/3'-nucleotidase: surE.

## Other genes on the map
- ABHF91_15550

The pathway described above: Pyrimidine metabolism - Pseudaeromonas aegiceratis
KEGG pathway pagi00240
Class: Metabolism > Nucleotide metabolism

## Modules complete in this genome
- Pyrimidine degradation, uracil => beta-alanine, thymine => 3-aminoisobutanoate (M00046)
- De novo pyrimidine biosynthesis, glutamine (+ PRPP) => UMP (M00051)
- Pyrimidine ribonucleotide biosynthesis, UMP => UDP/UTP,CDP/CTP (M00052)
- Deoxyribonucleotide biosynthesis, ADP/GDP/CDP/UDP => dATP/dGTP/dCTP/dUTP (M00053)
- Pyrimidine deoxyribonucleotide biosynthesis, UDP => dTTP (M00938)
